# beta-Lactam resistance - Pseudomonas trivialis
KEGG pathway ptv01501
Organism: Pseudomonas trivialis (Prokaryotes > Bacteria > other Gammaproteobacteria > Pseudomonas)
Derived from the reference map by orthology, which does not show that the pathway is active here.
Class: Human Diseases > Drug resistance: antimicrobial

Interactions and regulation (reference wiring, genes placed by orthology):
* UDPMurNAc(oyl-L-Ala-D-gamma-Glu-L-Lys-D-Ala-D-Ala) inhibits AA957_27715 [ampR].
* AA957_27715 [ampR] represses expression of ampC.
* Colistin (INN)/Polymyxin B (INN) indirectly activates AA957_27695 [parS].
* AA957_27695 [parS] activates AA957_27690 [parR] by phosphorylation.
* AA957_27690 [parR] represses expression of AA957_20230 [oprD].
* AA957_20230 [oprD] activates beta-Lactam antibiotics.
* beta-Lactam antibiotics inhibits AA957_12050 [mrcA], AA957_04550 [mrdA]/AA957_17995 [mrdA], AA957_09295 [ftsI] and the complex of AA957_01665 [acrB]/AA957_07220 [acrB]/AA957_19980 [acrB] + AA957_01660 [acrA] group (AA957_01660 [acrA], AA957_07215 [acrA], AA957_28710 [acrA], AA957_19985 [acrA]) + AA957_11615 [tolC] group (AA957_11615 [tolC], AA957_25560 [tolC], AA957_07225 [oprM], AA957_28720 [oprM]).
* beta-Lactam antibiotics indirectly activates AA957_19920 [ampG].
* AA957_19920 [ampG] indirectly activates AA957_06300 [nagZ].
* AA957_06300 [nagZ] indirectly inhibits AA957_27715 [ampR].
* ampC inhibits beta-Lactam antibiotics.

Genes:
* AA957_20230: porin [K18093; EC 3.4.21.-]
* AA957_19920: permease [K08218]
* AA957_06300: beta-hexosaminidase [K01207; EC 3.2.1.52]
* AA957_27715: LysR family transcriptional regulator [K17850]
* ampC (AA957_27710): beta-lactamase/D-alanine carboxypeptidase [K01467; EC 3.5.2.6]
* AA957_27695: ATPase [K18072; EC 2.7.13.3]
* AA957_27690: transcriptional regulator [K18073]
* AA957_01660: RND transporter [K03585]
* AA957_07215: antibiotic transporter [K03585]
* AA957_28710: hemolysin D [K03585]
* AA957_19985: RND transporter [K03585]
* AA957_01665: acriflavine resistance protein B [K18138]
* AA957_07220: multidrug transporter [K18138]
* AA957_19980: acriflavine resistance protein B [K18138]
* AA957_07225: multidrug transporter [K18139]
* AA957_28720: transporter [K18139]
* AA957_11615: channel protein TolC [K12340]
* AA957_25560: membrane protein [K12340]
* AA957_12050: peptidase [K05366; EC 2.4.99.28, 3.4.16.4]
* AA957_04550: penicillin-binding protein 2 [K05515; EC 3.4.16.4]
* AA957_17995: penicillin-binding protein 2 [K05515; EC 3.4.16.4]
* AA957_09295: cell division protein [K03587; EC 3.4.16.4]
